A KEGG organism pathway
Organism: Temnothorax longispinosus (Eukaryotes > Animals > Insects > Hymenoptera)
The steps and any description are KEGG's general ones. This genome's genes are matched to them by orthology.
Only part of this genome's gene assignments is listed here.

[Reaction sequence 1 (genes listed for only part of it)]
1) L-Lysine => N6-(L-1,3-Dicarboxypropyl)-L-lysine. N6-(L-1,3-Dicarboxypropyl)-L-lysine + NADP+ + H2O <=> L-Lysine + 2-Oxoglutarate + NADPH + H+ (R00716, EC 1.5.1.8). Catalysed by alpha-aminoadipic semialdehyde synthase: Lkrsdh (139811247).
2) N6-(L-1,3-Dicarboxypropyl)-L-lysine <=> L-2-Aminoadipate 6-semialdehyde. N6-(L-1,3-Dicarboxypropyl)-L-lysine + NAD+ + H2O <=> L-Glutamate + L-2-Aminoadipate 6-semialdehyde + NADH + H+ (R02313, EC 1.5.1.9). Catalysed by alpha-aminoadipic semialdehyde synthase: Lkrsdh.
3) L-2-Aminoadipate 6-semialdehyde => L-2-Aminoadipate. L-2-Aminoadipate 6-semialdehyde + NAD+ + H2O <=> L-2-Aminoadipate + NADH + H+ (R03102, EC 1.2.1.31). Catalysed by aldehyde dehydrogenase family 7 member A1: Aldh7a1 (139825289). Alternatively: L-2-Aminoadipate 6-semialdehyde + NADP+ + H2O <=> L-2-Aminoadipate + NADPH + H+ (R03103, EC 1.2.1.31). Catalysed by aldehyde dehydrogenase family 7 member A1: Aldh7a1.
4) L-2-Aminoadipate <=> 2-Oxoadipate. L-2-Aminoadipate + 2-Oxoglutarate <=> 2-Oxoadipate + L-Glutamate (R01939, EC 2.6.1.39). Catalysed by kynurenine/2-aminoadipate aminotransferase: 139808343.
5) 2-Oxoadipate + Enzyme N6-(lipoyl)lysine => [Dihydrolipoyllysine-residue succinyltransferase] S-glutaryldihydrolipoyllysine. 2-Oxoadipate + Enzyme N6-(lipoyl)lysine <=> [Dihydrolipoyllysine-residue succinyltransferase] S-glutaryldihydrolipoyllysine + CO2 (R01940, EC 1.2.4.-). Catalysed by 2-oxoadipate dehydrogenase E1 component: 139808365. Alternatively: 2-Oxoadipate + Thiamin diphosphate <=> 4-Carboxy-1-hydroxybutyryl-ThPP + CO2 (R13166, EC 1.2.4.-). Catalysed by 2-oxoadipate dehydrogenase E1 component: 139808365. Then: 4-Carboxy-1-hydroxybutyryl-ThPP + Enzyme N6-(lipoyl)lysine <=> [Dihydrolipoyllysine-residue succinyltransferase] S-glutaryldihydrolipoyllysine + Thiamin diphosphate (R13167, EC 1.2.4.-). Catalysed by 2-oxoadipate dehydrogenase E1 component: 139808365.
6) [Dihydrolipoyllysine-residue succinyltransferase] S-glutaryldihydrolipoyllysine => Glutaryl-CoA. Glutaryl-CoA + Enzyme N6-(dihydrolipoyl)lysine <=> CoA + [Dihydrolipoyllysine-residue succinyltransferase] S-glutaryldihydrolipoyllysine (R02571, EC 2.3.1.61). Catalysed by 2-oxoglutarate dehydrogenase E2 component (dihydrolipoamide succinyltransferase): 139812603.
  Alternative to steps 5-6: 2-Oxoadipate => Glutaryl-CoA. 2-Oxoadipate + CoA + NAD+ <=> Glutaryl-CoA + CO2 + NADH + H+ (R01933, EC 1.2.1.-). Catalysed by dihydrolipoyl dehydrogenase: 139811289; 2-oxoglutarate dehydrogenase E2 component (dihydrolipoamide succinyltransferase): 139812603; 2-oxoadipate dehydrogenase E1 component: 139808365.
7) New starting compound: Enzyme N6-(dihydrolipoyl)lysine => Enzyme N6-(lipoyl)lysine. Enzyme N6-(dihydrolipoyl)lysine + NAD+ <=> Enzyme N6-(lipoyl)lysine + NADH + H+ (R07618, EC 1.8.1.4). Catalysed by dihydrolipoyl dehydrogenase: 139811289.
8) From the product of step 6: Glutaryl-CoA => Crotonoyl-CoA. Glutaryl-CoA + Electron-transferring flavoprotein <=> Crotonoyl-CoA + Reduced electron-transferring flavoprotein + CO2 (R02488, EC 1.3.8.6). Catalysed by glutaryl-CoA dehydrogenase: 139822325.
9) Crotonoyl-CoA => (S)-3-Hydroxybutanoyl-CoA. (S)-3-Hydroxybutanoyl-CoA <=> Crotonoyl-CoA + H2O (R03026, EC 4.2.1.17). Catalysed by enoyl-CoA hydratase: Echs1 (139816651); enoyl-CoA hydratase / long-chain 3-hydroxyacyl-CoA dehydrogenase: Mtpalpha (139821775).
10) (S)-3-Hydroxybutanoyl-CoA <=> Acetoacetyl-CoA. Reaction R01975.

[Further reactions]
  Acetoacetyl-CoA => Acetyl-CoA. 2 Acetyl-CoA <=> CoA + Acetoacetyl-CoA (R00238, EC 2.3.1.9). Catalysed by acetyl-CoA C-acetyltransferase: Acat1 (139808508), Acat2 (139818095).
  Protein lysine => Procollagen 5-hydroxy-L-lysine. Protein lysine + 2-Oxoglutarate + Oxygen <=> Procollagen 5-hydroxy-L-lysine + Succinate + CO2 (R03376, EC 1.14.11.4). Catalysed by procollagen-lysine,2-oxoglutarate 5-dioxygenase, invertebrate: Plod (139812380).
  Procollagen 5-hydroxy-L-lysine => 5-(D-Galactosyloxy)-L-lysine-procollagen. UDP-alpha-D-galactose + Procollagen 5-hydroxy-L-lysine <=> UDP + 5-(D-Galactosyloxy)-L-lysine-procollagen (R03380, EC 2.4.1.50). Catalysed by collagen beta-1,O-galactosyltransferase: 139814470.
  L-Hydroxylysine => 5-Phosphooxy-L-lysine. GTP + L-Hydroxylysine <=> GDP + 5-Phosphooxy-L-lysine (R03378, EC 2.7.1.81). Catalysed by hydroxylysine kinase: 139825206.
  Protein lysine => Protein N6-methyl-L-lysine. Protein lysine + S-Adenosyl-L-methionine <=> Protein N6-methyl-L-lysine + S-Adenosyl-L-homocysteine (R03875, EC 2.1.1.354, 2.1.1.355, 2.1.1.356, 2.1.1.357, 2.1.1.359, 2.1.1.360, 2.1.1.361, 2.1.1.367, 2.1.1.60). Catalysed by [histone H3]-lysine9 N-methyltransferase (ecotropic virus integration site 1 protein): 139809606; [histone H3]-lysine4 N-trimethyltransferase ASH1L: Ash1 (139814599); [histone H3]-lysine4 N-trimethyltransferase MLL3: 139808331; [histone H3]-lysine4 N-trimethyltransferase MLL5: Upset (139816559); [histone H3]-lysine9 N-trimethyltransferase SUV39H: Su(var)3-9 (139821659); [histone H3]-lysine9 N-trimethyltransferase EHMT: G9a (139817395); [histone H3]-lysine4 N-trimethyltransferase SETD1: Set1 (139818037); [histone H3]-lysine36 N-trimethyltransferase: Set2 (139810422); [histone H3]-lysine36 N-dimethyltransferase NSD2: Nsd (139813822); [histone H3]-lysine4/36 N-trimethyltransferase SMYD: Smyd3 (139820109); [histone H3]-lysine79 N-trimethyltransferase: Gpp (139817451); [histone H4]-lysine20 N-methyltransferase SETD8: Set8 (139811347); [histone H3]-lysine27 N-trimethyltransferase EZH2: E(z) (139811558); calmodulin-lysine N-methyltransferase: 139820986.
  Protein N6-methyl-L-lysine => Protein N6,N6-dimethyl-L-lysine. S-Adenosyl-L-methionine + Protein N6-methyl-L-lysine <=> S-Adenosyl-L-homocysteine + Protein N6,N6-dimethyl-L-lysine (R04866, EC 2.1.1.354, 2.1.1.355, 2.1.1.356, 2.1.1.357, 2.1.1.359, 2.1.1.360, 2.1.1.362, 2.1.1.60). Catalysed by [histone H3]-lysine4 N-trimethyltransferase ASH1L: Ash1; [histone H3]-lysine4 N-trimethyltransferase MLL3: 139808331; [histone H3]-lysine4 N-trimethyltransferase MLL5: Upset; [histone H3]-lysine9 N-trimethyltransferase SUV39H: Su(var)3-9; [histone H3]-lysine9 N-trimethyltransferase EHMT: G9a; [histone H3]-lysine4 N-trimethyltransferase SETD1: Set1; [histone H3]-lysine36 N-trimethyltransferase: Set2; [histone H3]-lysine36 N-dimethyltransferase NSD2: Nsd; [histone H3]-lysine4/36 N-trimethyltransferase SMYD: Smyd3; [histone H3]-lysine79 N-trimethyltransferase: Gpp; [histone H4]-N-methyl-L-lysine20 N-methyltransferase: Hmt4-20 (139817123); [histone H3]-lysine27 N-trimethyltransferase EZH2: E(z); calmodulin-lysine N-methyltransferase: 139820986.
  Protein N6,N6-dimethyl-L-lysine => Protein N6,N6,N6-trimethyl-L-lysine. S-Adenosyl-L-methionine + Protein N6,N6-dimethyl-L-lysine <=> S-Adenosyl-L-homocysteine + Protein N6,N6,N6-trimethyl-L-lysine (R04867, EC 2.1.1.354, 2.1.1.355, 2.1.1.356, 2.1.1.359, 2.1.1.360, 2.1.1.366, 2.1.1.60). Catalysed by [histone H3]-lysine4 N-trimethyltransferase ASH1L: Ash1; [histone H3]-lysine4 N-trimethyltransferase MLL3: 139808331; [histone H3]-lysine4 N-trimethyltransferase MLL5: Upset; [histone H3]-lysine9 N-trimethyltransferase SUV39H: Su(var)3-9; [histone H3]-lysine9 N-trimethyltransferase EHMT: G9a; [histone H3]-N6,N6-dimethyl-lysine9 N-methyltransferase: Egg (139814406); [histone H3]-lysine4 N-trimethyltransferase SETD1: Set1; [histone H3]-lysine36 N-trimethyltransferase: Set2; [histone H3]-lysine36 N-dimethyltransferase NSD2: Nsd; [histone H3]-lysine4/36 N-trimethyltransferase SMYD: Smyd3; [histone H3]-lysine79 N-trimethyltransferase: Gpp; [histone H3]-lysine27 N-trimethyltransferase EZH2: E(z); calmodulin-lysine N-methyltransferase: 139820986.
  4-Trimethylammoniobutanal => 4-Trimethylammoniobutanoate. 4-Trimethylammoniobutanal + NAD+ + H2O <=> 4-Trimethylammoniobutanoate + NADH + H+ (R03283, EC 1.2.1.3). Catalysed by aldehyde dehydrogenase (NAD+): 139810902, Aldh (139814083); aldehyde dehydrogenase family 7 member A1: Aldh7a1.

The pathway described above: Lysine degradation - Temnothorax longispinosus
KEGG pathway tln00310
Class: Metabolism > Amino acid metabolism
